Organism: Falsigemmobacter intermedius. Proteins placed by automatic annotation (unreviewed entries).

Sub-pathway: 1,4-dihydroxy-2-naphthoate from chorismate
Step 6 of 7: 1,4-dihydroxy-2-naphthoyl-CoA synthase (EC 4.1.3.36). Genes: badI (EP867_17455, A0A451GH15)
  2-succinylbenzoyl-CoA + H(+) = 1,4-dihydroxy-2-naphthoyl-CoA + H2O [RHEA:26562]

Not placed at a step:
Other members. Genes: menC (EP867_17240, A0A451GH59)

Pathway: 1,4-dihydroxy-2-naphthoate biosynthesis (quinol/quinone metabolism) in Falsigemmobacter intermedius.
